L-serine biosynthesis in Alteromonas aestuariivivens

Class: Amino-acid biosynthesis. Proteins placed by automatic annotation (unreviewed entries).

Sub-pathway: L-serine from 3-phospho-D-glycerate
Step 1 of 3: phosphoglycerate dehydrogenase (EC 1.1.1.95); 2-oxoglutarate reductase (EC 1.1.1.399). Genes: DXV75_01110 (A0A3D8MF08)
  (2R)-3-phosphoglycerate + NAD(+) = 3-phosphooxypyruvate + NADH + H(+) [RHEA:12641]
  (R)-2-hydroxyglutarate + NAD(+) = 2-oxoglutarate + NADH + H(+) [RHEA:49612]
Step 2 of 3: phosphoserine transaminase (EC 2.6.1.52). Genes: serC (DXV75_04510, A0A3D8MBE2)
  O-phospho-L-serine + 2-oxoglutarate = 3-phosphooxypyruvate + L-glutamate [RHEA:14329]
  4-(phosphooxy)-L-threonine + 2-oxoglutarate = (R)-3-hydroxy-2-oxo-4-phosphooxybutanoate + L-glutamate [RHEA:16573]
Step 3 of 3: phosphoserine phosphatase (EC 3.1.3.3). Genes: serB (DXV75_02535, A0A3D8MF37)
  O-phospho-D-serine + H2O = D-serine + phosphate [RHEA:24873]
  O-phospho-L-serine + H2O = L-serine + phosphate [RHEA:21208]
